Organism: Tuber aestivum. Proteins placed by automatic annotation (unreviewed entries).

Sub-pathway: L-ornithine and urea from L-arginine
Step 1 of 1: arginase (EC 3.5.3.1). Genes: GSTUAT00009176001 (A0A292PHH1)
  L-arginine + H2O = urea + L-ornithine [RHEA:20569]

Pathway: urea cycle (nitrogen metabolism) in Tuber aestivum.
